# Vesicle trafficking > post-Golgi trafficking > vesicle tethering > HOPS/CORVET tethering complexes > component VPS11

Organism: Anthoceros agrestis
Source: MapMan bin assignment (PLAZA 5.0)

Genes assigned to this bin (1):
- AagrBONN_evm.TU.Sc2ySwM_344.1573

Identifier: 22.3.4.9.1
Parent bin: Vesicle trafficking > post-Golgi trafficking > vesicle tethering > HOPS/CORVET tethering complexes
